Protein lipoylation via endogenous pathway in Sulfitobacter mediterraneus

Class: Protein modification. Proteins placed by automatic annotation (unreviewed entries).

Sub-pathway: protein N(6)-(lipoyl)lysine from octanoyl-[acyl-carrier-protein]
Step 1 of 2: lipoyl(octanoyl) transferase (EC 2.3.1.181). Genes: lipB (PM02_17155, A0A061SJF8)
  octanoyl-[ACP] + L-lysyl-[protein] = N(6)-octanoyl-L-lysyl-[protein] + holo-[ACP] + H(+) [RHEA:17665]
Step 2 of 2: lipoyl synthase (EC 2.8.1.8). Genes: lipA (PM02_08605, A0A061SNW4)
  [[Fe-S] cluster scaffold protein carrying a second [4Fe-4S](2+) cluster] + N(6)-octanoyl-L-lysyl-[protein] + 2 oxidized [2Fe-2S]-[ferredoxin] + 2 S-adenosyl-L-methionine + 4 H(+) = [[Fe-S] cluster scaffold protein] + N(6)-[(R)-dihydrolipoyl]-L-lysyl-[protein] + 4 Fe(3+) + 2 hydrogen sulfide + 2 5'-deoxyadenosine + 2 L-methionine + 2 reduced [2Fe-2S]-[ferredoxin] [RHEA:16585]
